Inositol phosphate metabolism - Clostridium perfringens ATCC 13124
KEGG pathway cpf00562
Organism: Clostridium perfringens ATCC 13124 (Prokaryotes > Bacteria > Clostridia > Clostridium)
The steps and any description are KEGG's general ones. This genome's genes are matched to them by orthology.
Class: Metabolism > Carbohydrate metabolism

Reactions
  1-Phosphatidyl-D-myo-inositol => Inositol 1-phosphate. 1-Phosphatidyl-D-myo-inositol + H2O <=> Inositol 1-phosphate + 1,2-Diacyl-sn-glycerol (R03332, EC 3.1.4.3). Catalysed by phospholipase C / alpha-toxin: plc (CPF_0042).
